UMP biosynthesis via de novo pathway in Halomonas fontilapidosi

Class: Pyrimidine metabolism. Proteins placed by automatic annotation (unreviewed entries).

Sub-pathway: (S)-dihydroorotate from bicarbonate
Step 1 of 3: carbamoyl-phosphate synthase (glutamine-hydrolyzing) (EC 6.3.5.5); glutaminase (EC 3.5.1.2). Genes: carA (FHR95_003095, A0A7W5GZJ4)
  hydrogencarbonate + L-glutamine + 2 ATP + H2O = carbamoyl phosphate + L-glutamate + 2 ADP + phosphate + 2 H(+) [RHEA:18633]
  L-glutamine + H2O = L-glutamate + NH4(+) [RHEA:15889]
Step 1 of 3: carbamoyl-phosphate synthase (glutamine-hydrolyzing) (EC 6.3.5.5); carbamoyl-phosphate synthase (ammonia) (EC 6.3.4.16). Genes: carB (FHR95_003096, A0A7W5H0F7)
  hydrogencarbonate + L-glutamine + 2 ATP + H2O = carbamoyl phosphate + L-glutamate + 2 ADP + phosphate + 2 H(+) [RHEA:18633]
  hydrogencarbonate + NH4(+) + 2 ATP = carbamoyl phosphate + 2 ADP + phosphate + 2 H(+) [RHEA:18029]
Step 2 of 3: aspartate carbamoyltransferase (EC 2.1.3.2). Genes: FHR95_002079 (A0A7W5GZS3)
  carbamoyl phosphate + L-aspartate = N-carbamoyl-L-aspartate + phosphate + H(+) [RHEA:20013]
Step 3 of 3: dihydroorotase (EC 3.5.2.3). Genes: pyrC (FHR95_000016, A0A7W5GXQ4)
  (S)-dihydroorotate + H2O = N-carbamoyl-L-aspartate + H(+) [RHEA:24296]

Sub-pathway: orotate from (S)-dihydroorotate (quinone route)
Step 1 of 1: dihydroorotate dehydrogenase (quinone) (EC 1.3.5.2). Genes: pyrD (FHR95_000640, A0A7W5DHM1)
  (S)-dihydroorotate + a quinone = orotate + a quinol [RHEA:30187]

Sub-pathway: UMP from orotate
Step 1 of 2: orotate phosphoribosyltransferase (EC 2.4.2.10). Genes: pyrE (FHR95_002195, A0A7W5GZS9)
  orotidine 5'-phosphate + diphosphate = orotate + 5-phospho-alpha-D-ribose 1-diphosphate [RHEA:10380]
Step 2 of 2: orotidine-5'-phosphate decarboxylase (EC 4.1.1.23). Genes: pyrF (FHR95_000791, A0A7W5DHX0)
  orotidine 5'-phosphate + H(+) = UMP + CO2 [RHEA:11596]
